Organism: Litorivita pollutaquae. Proteins placed by automatic annotation (unreviewed entries).

Sub-pathway: phosphatidylglycerol from CDP-diacylglycerol
Step 2 of 2: phosphatidylglycerophosphatase (EC 3.1.3.27). Genes: DI396_04965 (A0A2V4N0H3)
  a 1,2-diacyl-sn-glycero-3-phospho-(1'-sn-glycero-3'-phosphate) + H2O = a 1,2-diacyl-sn-glycero-3-phospho-(1'-sn-glycerol) + phosphate [RHEA:33751]

Pathway: phosphatidylglycerol biosynthesis (phospholipid metabolism) in Litorivita pollutaquae.
